Pathway: Pyrimidine metabolism - Bacteroides faecis
KEGG pathway bfe00240
Organism: Bacteroides faecis (Prokaryotes > Bacteria > Bacteroidota > Bacteroides)
Projected from a reference pathway through KEGG orthologs, so not all of it need apply to this organism.
Only part of this genome's gene assignments is listed here.
Class: Metabolism > Nucleotide metabolism

## De novo pyrimidine biosynthesis, glutamine (+ PRPP) => UMP (module M00051, complete in this genome)
1) L-Glutamine => Carbamoyl phosphate. 2 ATP + L-Glutamine + HCO3- + H2O <=> 2 ADP + Orthophosphate + L-Glutamate + Carbamoyl phosphate (R00575, EC 6.3.5.5). Catalysed by carbamoyl-phosphate synthase large subunit: carB (K6V30_07775), carB (K6V30_18995); carbamoyl-phosphate synthase small subunit: carA (K6V30_19000).
2) Carbamoyl phosphate => N-Carbamoyl-L-aspartate. Carbamoyl phosphate + L-Aspartate <=> Orthophosphate + N-Carbamoyl-L-aspartate (R01397, EC 2.1.3.2). Catalysed by aspartate carbamoyltransferase catalytic subunit: pyrB (K6V30_15725); aspartate carbamoyltransferase regulatory subunit: pyrI (K6V30_15720).
3) N-Carbamoyl-L-aspartate <=> (S)-Dihydroorotate. (S)-Dihydroorotate + H2O <=> N-Carbamoyl-L-aspartate (R01993, EC 3.5.2.3). Catalysed by dihydroorotase: K6V30_14235.
4) (S)-Dihydroorotate <=> Orotate. (S)-Dihydroorotate + Fumarate <=> Orotate + Succinate (R01867, EC 1.3.98.1). Catalysed by dihydroorotate dehydrogenase (fumarate): K6V30_19800. Alternatively: (S)-Dihydroorotate + Quinone <=> Orotate + Hydroquinone (R01868, EC 1.3.5.2). Catalysed by dihydroorotate dehydrogenase: K6V30_17260. Alternatively: (S)-Dihydroorotate + NAD+ <=> Orotate + H+ + NADH (R01869, EC 1.3.1.14). Catalysed by dihydroorotate dehydrogenase (NAD+) catalytic subunit: K6V30_16160.
5) Orotate + 5-Phospho-alpha-D-ribose 1-diphosphate <=> Orotidine 5'-phosphate. Orotidine 5'-phosphate + Diphosphate <=> Orotate + 5-Phospho-alpha-D-ribose 1-diphosphate (R01870, EC 2.4.2.10). Catalysed by orotate phosphoribosyltransferase: pyrE (K6V30_07035).
6) Orotidine 5'-phosphate => UMP. Orotidine 5'-phosphate <=> UMP + CO2 (R00965, EC 4.1.1.23). Catalysed by orotidine-5'-phosphate decarboxylase: pyrF (K6V30_09610).

## Pyrimidine ribonucleotide biosynthesis, UMP => UDP/UTP,CDP/CTP (module M00052, complete in this genome)
1) UMP <=> UDP. ATP + UMP <=> ADP + UDP (R00158, EC 2.7.4.22). Catalysed by uridylate kinase: pyrH (K6V30_00825).
2) UDP <=> UTP. ATP + UDP <=> ADP + UTP (R00156, EC 2.7.4.6). Catalysed by nucleoside-diphosphate kinase: ndk (K6V30_08070).
3) UTP => CTP. ATP + UTP + Ammonia <=> ADP + Orthophosphate + CTP (R00571, EC 6.3.4.2). Catalysed by CTP synthase: K6V30_18820. Alternatively: ATP + UTP + L-Glutamine + H2O <=> ADP + Orthophosphate + CTP + L-Glutamate (R00573, EC 6.3.4.2). Catalysed by CTP synthase: K6V30_18820.
4) CTP <=> CDP. ATP + CDP <=> ADP + CTP (R00570, EC 2.7.4.6). Catalysed by nucleoside-diphosphate kinase: ndk.

## Pyrimidine deoxyribonucleotide biosynthesis, UDP => dTTP (module M00938, partly present)
1) UDP => dUDP. dUDP + Thioredoxin disulfide + H2O <=> Thioredoxin + UDP (R02018, EC 1.17.4.1). Catalysed by ribonucleoside-diphosphate reductase alpha chain: K6V30_00450.
2) dUDP <=> dUTP. ATP + dUDP <=> ADP + dUTP (R02331, EC 2.7.4.6). Catalysed by nucleoside-diphosphate kinase: ndk.
3) dUTP => dUMP. dUTP + H2O <=> dUMP + Diphosphate (R02100, EC 3.6.1.23). Catalysed by dUTP diphosphatase: dut (K6V30_05920).
4) dUMP => dTMP. dUMP + 5,10-Methylenetetrahydrofolate <=> Dihydrofolate + dTMP (R02101, EC 2.1.1.45). Catalysed by thymidylate synthase: K6V30_24635.
5) dTMP => dTDP. Reaction R02094.
6) dTDP <=> dTTP. ATP + dTDP <=> ADP + dTTP (R02093, EC 2.7.4.6). Catalysed by nucleoside-diphosphate kinase: ndk.

## Deoxyribonucleotide biosynthesis, ADP/GDP/CDP/UDP => dATP/dGTP/dCTP/dUTP (module M00053, partly present)
1) ADP => dADP. dADP + Thioredoxin disulfide + H2O <=> Thioredoxin + ADP (R02017, EC 1.17.4.1). Catalysed by ribonucleoside-diphosphate reductase alpha chain: K6V30_00450.
2) dADP => dATP. ATP + dADP <=> ADP + dATP (R01137, EC 2.7.4.6). Catalysed by nucleoside-diphosphate kinase: ndk.
3) New starting compound: GDP => dGDP. dGDP + Thioredoxin disulfide + H2O <=> GDP + Thioredoxin (R02019, EC 1.17.4.1). Catalysed by ribonucleoside-diphosphate reductase alpha chain: K6V30_00450.
4) dGDP => dGTP. ATP + dGDP <=> ADP + dGTP (R01857, EC 2.7.4.6). Catalysed by nucleoside-diphosphate kinase: ndk.
5) New starting compound: CDP => dCDP. dCDP + Thioredoxin disulfide + H2O <=> Thioredoxin + CDP (R02024, EC 1.17.4.1). Catalysed by ribonucleoside-diphosphate reductase alpha chain: K6V30_00450.
6) dCDP <=> dCTP. ATP + dCDP <=> ADP + dCTP (R02326, EC 2.7.4.6). Catalysed by nucleoside-diphosphate kinase: ndk.
7) New starting compound: UDP => dUDP. Reaction R02018 (K6V30_00450), as in step 1 of module M00938.
8) dUDP <=> dUTP. Reaction R02331 (ndk), as in step 2 of module M00938.

## Further reactions
* 3-Oxopropanoate => 3-Hydroxypropanoate. 3-Hydroxypropanoate + NADP+ <=> 3-Oxopropanoate + NADPH + H+ (R09289, EC 1.1.1.-). Catalysed by 3-hydroxy acid dehydrogenase / malonic semialdehyde reductase: K6V30_18630.
* Uracil => UMP. UMP + Diphosphate <=> Uracil + 5-Phospho-alpha-D-ribose 1-diphosphate (R00966, EC 2.4.2.9). Catalysed by uracil phosphoribosyltransferase: upp (K6V30_02910).
* UMP => Uridine. UMP + H2O <=> Uridine + Orthophosphate (R00963, EC 3.1.3.5). Catalysed by 5'-nucleotidase: K6V30_01835; 5'/3'-nucleotidase: surE (K6V30_08565).
* Uridine => UMP. ATP + Uridine <=> ADP + UMP (R00964, EC 2.7.1.48). Catalysed by uridine kinase: K6V30_02035, udk (K6V30_13975).
* Uridine => UMP. UTP + Uridine <=> UDP + UMP (R00967). Catalysed by uridine kinase: K6V30_02035, udk.
* Uridine => UMP. GTP + Uridine <=> GDP + UMP (R00968, EC 2.7.1.48). Catalysed by uridine kinase: K6V30_02035, udk.
* Uridine => UMP. ITP + Uridine <=> IDP + UMP (R00970). Catalysed by uridine kinase: K6V30_02035, udk.
* Uridine <=> Uracil. Uridine + Orthophosphate <=> Uracil + alpha-D-Ribose 1-phosphate (R01876, EC 2.4.2.3). Catalysed by uridine phosphorylase: K6V30_11225.
* Uridine => UMP. dGTP + Uridine <=> dGDP + UMP (R01880). Catalysed by uridine kinase: K6V30_02035, udk.
* Uridine => UMP. dTTP + Uridine <=> dTDP + UMP (R02097). Catalysed by uridine kinase: K6V30_02035, udk.
* Uridine => UMP. dCTP + Uridine <=> dCDP + UMP (R02327). Catalysed by uridine kinase: K6V30_02035, udk.
* Uridine => UMP. dUTP + Uridine <=> dUDP + UMP (R02332). Catalysed by uridine kinase: K6V30_02035, udk.
* dUMP => Deoxyuridine. dUMP + H2O <=> Deoxyuridine + Orthophosphate (R02102, EC 3.1.3.5). Catalysed by 5'-nucleotidase: K6V30_01835; 5'/3'-nucleotidase: surE.
* Deoxyuridine => dUMP. ATP + Deoxyuridine <=> ADP + dUMP (R02099, EC 2.7.1.21). Catalysed by thymidine kinase: K6V30_01060.
* Deoxyuridine <=> Uracil. Deoxyuridine + Orthophosphate <=> Uracil + 2-Deoxy-D-ribose 1-phosphate (R02484, EC 2.4.2.3). Catalysed by uridine phosphorylase: K6V30_11225.
* dTMP => Thymidine. dTMP + H2O <=> Thymidine + Orthophosphate (R01569, EC 3.1.3.5). Catalysed by 5'-nucleotidase: K6V30_01835; 5'/3'-nucleotidase: surE.
* Thymidine => dTMP. ATP + Thymidine <=> ADP + dTMP (R01567, EC 2.7.1.21). Catalysed by thymidine kinase: K6V30_01060.
* UTP => dUTP. UTP + Formate <=> dUTP + CO2 + H2O (R11635, EC 1.1.98.6). Catalysed by ribonucleoside-triphosphate reductase (formate): nrdD (K6V30_20195), K6V30_24145.
* Cytidine => CMP. ATP + Cytidine <=> ADP + CMP (R00513, EC 2.7.1.48). Catalysed by uridine kinase: K6V30_02035, udk.
* CMP => Cytidine. CMP + H2O <=> Cytidine + Orthophosphate (R00511, EC 3.1.3.5). Catalysed by 5'-nucleotidase: K6V30_01835; 5'/3'-nucleotidase: surE.
* Cytidine => CMP. UTP + Cytidine <=> UDP + CMP (R00516). Catalysed by uridine kinase: K6V30_02035, udk.
* CMP <=> CDP. ATP + CMP <=> ADP + CDP (R00512, EC 2.7.4.25). Catalysed by CMP/dCMP kinase: cmk (K6V30_24705).
* dCMP => dUMP. dCMP + H2O <=> dUMP + Ammonia (R01663, EC 3.5.4.12). Catalysed by dCMP deaminase: K6V30_09875.
* dCMP => Deoxycytidine. dCMP + H2O <=> Deoxycytidine + Orthophosphate (R01664, EC 3.1.3.5). Catalysed by 5'-nucleotidase: K6V30_01835; 5'/3'-nucleotidase: surE.
* dCMP <=> dCDP. ATP + dCMP <=> ADP + dCDP (R01665, EC 2.7.4.25). Catalysed by CMP/dCMP kinase: cmk.
* 2'-Deoxy-5-hydroxymethylcytidine-5'-diphosphate => 2'-Deoxy-5-hydroxymethylcytidine-5'-triphosphate. 2'-Deoxy-5-hydroxymethylcytidine-5'-diphosphate + ATP <=> 2'-Deoxy-5-hydroxymethylcytidine-5'-triphosphate + ADP (R00139, EC 2.7.4.6). Catalysed by nucleoside-diphosphate kinase: ndk.
* Deoxycytidine => Deoxyuridine. Deoxycytidine + H2O <=> Deoxyuridine + Ammonia (R02485, EC 3.5.4.5). Catalysed by cytidine deaminase: cdd (K6V30_21175).
* Cytidine => CMP. GTP + Cytidine <=> GDP + CMP (R00517, EC 2.7.1.48). Catalysed by uridine kinase: K6V30_02035, udk.
* Cytidine => CMP. dATP + Cytidine <=> dADP + CMP (R01548). Catalysed by uridine kinase: K6V30_02035, udk.
* Cytidine => Uridine. Cytidine + H2O <=> Uridine + Ammonia (R01878, EC 3.5.4.5). Catalysed by cytidine deaminase: cdd.
* Cytidine => CMP. dGTP + Cytidine <=> dGDP + CMP (R02091). Catalysed by uridine kinase: K6V30_02035, udk.
* Cytidine => CMP. dCTP + Cytidine <=> dCDP + CMP (R02371). Catalysed by uridine kinase: K6V30_02035, udk.
* Cytidine => CMP. dUTP + Cytidine <=> dUDP + CMP (R02372). Catalysed by uridine kinase: K6V30_02035, udk.
* CTP => dCTP. CTP + Formate <=> dCTP + CO2 + H2O (R11636, EC 1.1.98.6). Catalysed by ribonucleoside-triphosphate reductase (formate): nrdD, K6V30_24145.
* 2',3'-Cyclic UMP => 3'-UMP. 2',3'-Cyclic UMP + H2O <=> 3'-UMP (R03538, EC 3.1.4.16). Catalysed by 2',3'-cyclic-nucleotide 2'-phosphodiesterase / 3'-nucleotidase: K6V30_18150.
* 3'-UMP => Uridine. 3'-UMP + H2O <=> Uridine + Orthophosphate (R01877, EC 3.1.3.6). Catalysed by 2',3'-cyclic-nucleotide 2'-phosphodiesterase / 3'-nucleotidase: K6V30_18150; 5'/3'-nucleotidase: surE.
* 2',3'-Cyclic CMP => 3'-CMP. 2',3'-Cyclic CMP + H2O <=> 3'-CMP (R03929, EC 3.1.4.16). Catalysed by 2',3'-cyclic-nucleotide 2'-phosphodiesterase / 3'-nucleotidase: K6V30_18150.
* 3'-CMP => Cytidine. 3'-CMP + H2O <=> Cytidine + Orthophosphate (R02370, EC 3.1.3.6). Catalysed by 2',3'-cyclic-nucleotide 2'-phosphodiesterase / 3'-nucleotidase: K6V30_18150; 5'/3'-nucleotidase: surE.

## Modules complete in this genome
* De novo pyrimidine biosynthesis, glutamine (+ PRPP) => UMP (M00051)
* Pyrimidine ribonucleotide biosynthesis, UMP => UDP/UTP,CDP/CTP (M00052)
